A KEGG organism pathway
Organism: Rubrivivax gelatinosus (Prokaryotes > Bacteria > Betaproteobacteria > Rubrivivax)
Genes are placed on KEGG's reference pathway by orthology. The organism may not use every step.

## Interactions and regulation (reference wiring, genes placed by orthology)
* Key: -> activation, -| inhibition, => induced expression, =| repressed expression, --- binding, -+- dissociation, ..> indirect effect, -/- lost interaction, ... state change.
* qseC -> qseB; kdpE (phosphorylation)
* qseB => flhD; flhC
* Succinate semialdehyde -| RGE_03030 [blcR]

## Genes
* hfq (RGE_27510): protein Hfq [K03666]
* trpE (RGE_03080): anthranilate synthase component I TrpE [K01657; EC 4.1.3.27]
* trpG (RGE_03090): anthranilate synthase component II TrpG [K01658; EC 4.1.3.27]
* aroG (RGE_00680): 3-deoxy-D-arabinoheptulosonate-7-phosphate synthase AroG [K01626; EC 2.5.1.54]
* aroG (RGE_10960): 3-deoxy-D-arabinoheptulosonate-7-phosphate synthase AroG [K01626; EC 2.5.1.54]
* qseC (RGE_09270): sensor protein QseC [K07645; EC 2.7.13.3]
* qseC (RGE_30140): sensor protein QseC [K07645; EC 2.7.13.3]
* qseB (RGE_09260): transcriptional regulatory protein QseB [K07666]
* qseB (RGE_30130): two-component system response regulator QseB [K07666]
* flhD (RGE_17030): flagellar transcriptional activator FlhD [K02403]
* flhC (RGE_17040): flagellar transcriptional activator FlhC [K02402]
* kdpE (RGE_20670): two-component system response regulator KdpE [K07667]
* RGE_34960: ABC transporter substrate-binding protein [K02055]
* RGE_43610: hypothetical protein [K02055]
* RGE_34980: ABC transporter permease protein [K02053]
* RGE_43590: putative ABC transporter permease [K02053]
* RGE_34970: putative ABC transporter permease [K02054]
* RGE_43600: ABC transporter permease protein [K02054]
* potA (RGE_34950): ABC transporter ATP-binding protein PotA [K02052]
* RGE_43620: ABC transporter ATP-binding protein [K02052]
* RGE_03000: putative substrate-binding periplasmic (pbp) ABC transporter protein [K01999]
* RGE_07710: hypothetical protein [K01999]
* RGE_15500: hypothetical protein [K01999]
* RGE_28940: putative high-affinity branched-chain amino acid ABC transporter substrate binding protein [K01999]
* livK (RGE_29120): putative high-affinity branched-chain amino acid ABC transporter substrate binding protein LivK [K01999]
* RGE_02990: putative ABC transporter permease protein [K01997]
* RGE_07730: putative ABC transporter permease protein [K01997]
* RGE_24320: putative ABC transporter permease [K01997]
* livH (RGE_34090): putative high-affinity branched-chain amino acid ABC transporter permease LivH [K01997]
* RGE_02980: putative ABC transporter permease protein [K01998]
* RGE_07720: putative branched-chain amino acid transport system permease [K01998]
* RGE_24330: putative ABC transporter permease [K01998]
* livM (RGE_34080): putative high-affinity branched-chain amino acid ABC transporter permease LivM [K01998]
* RGE_03020: ABC transporter ATP-binding protein [K01995]
* livG (RGE_07740): ABC transporter ATP-binding protein LivG [K01995]
* livG (RGE_24340): ABC transporter ATP-binding protein LivG [K01995]
* livG (RGE_34070): putative high-affinity branched-chain amino acid ABC transporter ATP binding protein LivG [K01995]
* RGE_03010: putative ABC transporter ATP-binding protein [K01996]
* RGE_07700: putative ABC transporter ATP-binding protein [K01996]
* livF (RGE_24350): ABC transporter ATP-binding protein LivF [K01996]
* livF (RGE_34060): putative high-affinity branched-chain amino acid ABC transporter ATP binding protein LivF [K01996]
* RGE_03030: transcriptional regulator, IclR family [K20539]
* RGE_46270: putative metalloprotease [K20273]
* RGE_03600: AMP-dependent synthetase and ligase [K01897; EC 6.2.1.3]
* RGE_06000: AMP-dependent synthetase and ligase [K01897; EC 6.2.1.3]
* RGE_07750: AMP-dependent synthetase and ligase [K01897; EC 6.2.1.3]
* RGE_30240: AMP-dependent synthetase and ligase [K01897; EC 6.2.1.3]
* RGE_30260: AMP-dependent synthetase and ligase [K01897; EC 6.2.1.3]
* fadD (RGE_46110): long-chain-fatty-acid-CoA ligase FadD [K01897; EC 6.2.1.3]
* RGE_46900: putative long-chain acyl-CoA synthetase [K01897; EC 6.2.1.3]
* RGE_00780: cyclic nucleotide-binding protein [K10914]
* RGE_07760: transcriptional regulator, Crp/Fnr family [K10914]
* RGE_21900: transcriptional regulator, Crp/Fnr family [K10914]
* RGE_29210: transcriptional regulator, Crp/Fnr family [K10914]
* crp (RGE_34140): transcriptional regulator, Crp/Fnr family [K10914]
* crp (RGE_37020): catabolite gene activator [K10914]
* ribD (RGE_39040): riboflavin biosynthesis protein RibD [K11752; EC 3.5.4.26, 1.1.1.193]
* RGE_09010: outer membrane efflux protein [K18139]
* RGE_16470: outer membrane efflux protein [K18139]
* RGE_18420: outer membrane efflux protein [K18139]
* RGE_27860: outer membrane protein [K18139]
* RGE_29510: outer membrane efflux protein [K18139]
* RGE_31200: outer membrane efflux protein [K18139]
* RGE_31380: outer membrane efflux protein [K18139]
* RGE_32230: outer membrane efflux protein [K18139]
* RGE_40840: outer membrane protein [K18139]
* RGE_40100: thiol-activated cytolysin family protein [K11031]
* RGE_01830: putative ABC transporter substrate binding protein [K02035]
* RGE_36860: putative ABC transporter substrate binding protein [K02035]
* RGE_46800: putative ABC transporter substrate binding protein [K02035]
* RGE_01770: putative ABC transporter permease protein [K02033]
* RGE_08090: ABC transporter permease protein [K02033]
* RGE_32100: ABC transporter permease protein [K02033]
* RGE_46810: ABC transporter permease protein [K02033]
* RGE_01780: ABC transporter permease protein [K02034]
* RGE_08100: ABC transporter permease protein [K02034]
* RGE_32090: putative ABC transporter permease [K02034]
* RGE_46820: ABC transporter permease protein [K02034]
* RGE_01810: ABC transporter ATP-binding protein [K02031]
* RGE_08110: ABC transporter ATP-binding protein [K02031]
* RGE_32080: putative ABC transporter ATP-binding protein [K02031]
* RGE_46830: ABC transporter ATP-binding protein [K02031]
* RGE_08120: ABC transporter ATP-binding protein [K02032]
* yidC (RGE_47030): protein translocase subunit YidC [K03217]
* RGE_03700: putative S8A family peptidase [K14645; EC 3.4.21.-]
* RGE_22320: putative S8A family peptidase [K14645; EC 3.4.21.-]
* secE (RGE_03140): preprotein translocase SecE subunit [K03073]
* secG (RGE_15560): preprotein translocase SecG subunit [K03075]
* secY (RGE_03500): preprotein translocase SecY subunit [K03076]
* yajC (RGE_04490): preprotein translocase YajC subunit [K03210]
* secA (RGE_10540): preprotein translocase SecA subunit [K03070; EC 7.4.2.8]
* ftsY (RGE_42390): signal recognition particle receptor FtsY [K03110]
* secB (RGE_41920): preprotein translocase SecB subunit [K03071]
* ffh (RGE_42380): signal recognition particle subunit FFH/SRP54 [K03106; EC 3.6.5.4]
* plc (RGE_22010): phospholipase C [K01114; EC 3.1.4.3]

Name of this pathway: Quorum sensing - Rubrivivax gelatinosus
KEGG pathway rge02024
Class: Cellular Processes > Cellular community - prokaryotes

Quorum sensing (QS) is a regulatory system that allows bacteria to share information about cell density and adjust gene expression accordingly. All QS bacteria produce and release chemical signal molecules called autoinducers (AIs) that increase in concentration as a function of cell density. The most commonly studied AIs belong to one of the following three categories: acylated homoserine lactones, also referred to as AI-1, used by Gram-negative bacteria; peptide signals, used by Gram-positive bacteria; and AI-2, used by both Gram-negative and Gram-positive bacteria. QS can be divided into at least 4 steps: production of AIs by the bacterial cell; release of AIs, either actively or passively, into the surrounding environment; recognition of AIs by specific receptors; and leading to changes in gene regulation once they exceed a threshold concentration. The processes controlled by QS include virulence, competence, conjugation, antibiotic production, motility, sporulation, and biofilm formation.
